L-proline degradation into L-glutamate in Helicobacter saguini

Class: Amino-acid degradation. Proteins placed by automatic annotation (unreviewed entries).

Sub-pathway: L-glutamate from L-proline
Step 2 of 2: L-glutamate gamma-semialdehyde dehydrogenase (EC 1.2.1.88). Genes: LS64_009135 (A0A347VM32)
  L-glutamate 5-semialdehyde + NAD(+) + H2O = L-glutamate + NADH + 2 H(+) [RHEA:30235]
